Tetrahydrofolate interconversion in Nocardiopsis sinuspersici

Class: One-carbon metabolism. Proteins placed by automatic annotation (unreviewed entries).

Member: glycine hydroxymethyltransferase (EC 2.1.2.1). Genes: glyA (NOSIN_02150, A0A1V3BXF0)
  (6R)-5,10-methylene-5,6,7,8-tetrahydrofolate + glycine + H2O = (6S)-5,6,7,8-tetrahydrofolate + L-serine [RHEA:15481]
Member: methylenetetrahydrofolate reductase (NADH) (EC 1.5.1.54); methylenetetrahydrofolate reductase [NAD(P)H] (EC 1.5.1.20). Genes: NOSIN_13455 (A0A1V3C931)
  (6S)-5-methyl-5,6,7,8-tetrahydrofolate + NAD(+) = (6R)-5,10-methylene-5,6,7,8-tetrahydrofolate + NADH + H(+) [RHEA:19821]
Member: methylenetetrahydrofolate dehydrogenase (NADP(+)) (EC 1.5.1.5); methenyltetrahydrofolate cyclohydrolase (EC 3.5.4.9). Genes: folD (NOSIN_18065, A0A1V3C3X5)
  (6R)-5,10-methylene-5,6,7,8-tetrahydrofolate + NADP(+) = (6R)-5,10-methenyltetrahydrofolate + NADPH [RHEA:22812]
  (6R)-5,10-methenyltetrahydrofolate + H2O = (6R)-10-formyltetrahydrofolate + H(+) [RHEA:23700]
